Organism: Citrullus lanatus subsp. vulgaris cv. Charleston Gray
Source: WatermelonCyc enzyme list, placed on PMN pathways by enzyme name (computationally predicted pathway/genome database)

Reactions in order:
1. ATP + L-methionine + H2O => S-adenosyl-L-methionine + phosphate + diphosphate (EC 2.5.1.6)
   enzyme: methionine adenosyltransferase, encoded by CLCG04G009340, CLCG04G009360, CLCG09G004630, CLCG10G011810
2. S-adenosyl-L-methionine => 3 H+ + L-nicotianamine + 3 S-methyl-5'-thioadenosine (EC 2.5.1.43)
   enzyme: nicotianamine synthase, encoded by CLCG06G013210, CLCG03G017730, CLCG00G005370, CLCG02G014920
3. L-nicotianamine + 2-oxoglutarate <=> L-glutamate + 3''-deamino-3''-oxonicotianamine (EC 2.6.1.80)
   no enzyme is linked to this step in the database
4. 3''-deamino-3''-oxonicotianamine + NAD(P)H + H+ => 2'-deoxymugineate + NAD(P)+ (EC 1.1.1.285)
   no enzyme is linked to this step in the database

Genes (8): CLCG04G009340, CLCG04G009360, CLCG09G004630, CLCG10G011810, CLCG06G013210, CLCG03G017730, CLCG00G005370, CLCG02G014920

The pathway described above is: 2'-deoxymugineic acid phytosiderophore biosynthesis

Identifier: PWY-5912
Synonyms: DMA biosynthesis; Fe acquisition; iron acquisition; strategy II Fe-acquisition
Pathway class: Siderophore and Metallophore Biosynthesis
Linked pathways: 2'-deoxymugineate -> iron reduction and absorption -> Fe(III)-phytosiderophore transport -> hydroxylated mugineic acid phytosiderophore biosynthesis
Expected taxonomic range: Poaceae
Expected taxonomic range: Poaceae
References: PMID 16926158, 18034312, 15781441, 17951455, 11346963

Summary (from the reference record of this pathway):
Higher plants display different mechanisms of iron absorption the dicots and non-grass monocots extrude both protons and reducing substances from the roots and increase ferric reductases activity in the root plasma membrane in response to Fe deficiency referred to as Strategy I or iron reduction and absorption. The graminaceous monocots or Strategy II plants solubilize Fe by secreting phytosiderophores or mugineate's as seen in Fe(III)-phytosiderophore transport. The uptake is said to be facilitated by a putative transporter for the phytosiderophore-ferric Fe(III)-PS complex without a reduction process. The secreted mugineate's solubilize Fe3+ in the rhizosphere and is reabsorbed as Fe(III)-MA complex into the root plasma membrane [PMID 15781441]. Among the grasses rice is the least efficient in Fe uptake and is prone to Fe deficiency. A mutant isolated with a defective nicotianamine transferase 1 NAAT enzyme exhibited higher Fe accumulation, it is shown that the interruption of MA biosynthesis increases the plant's potential to trigger latent Fe-accumulation systems in rice [PMID 17951455]. NAS and NAATactivities have to increase for a corresponding increase in the secretion of MA's in Fe-deficient plants. Metabolic engineering of these enzymes in Fe-deficient crops is a desired goal in agricultural biotechnology. Hordeum vulgare is resistant to Fe deficiency and most of the genes and corresponding enzymes of mugineate biosynthetic pathway have been isolated and characterized [PMID 11346963]. All these enzymes are expressed in roots of Fe-deficient plants.
